Clusters of the STRING functional association network
Organism: Streptomyces nodosus

Mixed, incl. Fusaric acid resistance protein-like, and Peptidase S1, PA clan, chymotrypsin-like fold: AJE39439.1, AJE40698.1, AJE41573.1, AJE42887.1, AJE43914.1
Mixed, incl. Alanine racemase activity, and Acetyltransferase (GNAT) domain: AJE40990.1, AJE40991.1, AJE41535.1, AJE41536.1, AJE42150.1, AJE43069.1
Mixed, incl. Bifunctional DNA primase/polymerase, N-terminal, and Putative adhesin: AJE38854.1, AJE40378.1, AJE40432.1, AJE40787.1, AJE41186.1, AJE41187.1, AJE41188.1, AJE41189.1, AJE41534.1, AJE42198.1, AJE42399.1, AJE42478.1, AJE42479.1, AJE42720.1, AJE42938.1, AJE43916.1
Mixed, incl. Bifunctional DNA primase/polymerase, N-terminal, and Lysylphosphatidylglycerol synthase TM region: AJE38854.1, AJE40378.1, AJE40432.1, AJE40787.1, AJE41534.1, AJE42198.1, AJE42399.1, AJE42720.1, AJE42938.1, AJE43916.1
Mixed, incl. Lysylphosphatidylglycerol synthase TM region, and Bifunctional DNA primase/polymerase, N-terminal: AJE38854.1, AJE40432.1, AJE40787.1, AJE42399.1, AJE43916.1
Mostly uncharacterized, incl. Immunoglobulin E-set, and Glycerolipid metabolic process: AJE38844.1, AJE39665.1, AJE39666.1, AJE39667.1, AJE39770.1, AJE39771.1, AJE39970.1, AJE39971.1, AJE40260.1, AJE40261.1, AJE40262.1, AJE40263.1, AJE40840.1, AJE40841.1, AJE41185.1, AJE41212.1, AJE41213.1, AJE41319.1, AJE41487.1, AJE41488.1, AJE41489.1, AJE41492.1, AJE42355.1, AJE42356.1, AJE42551.1, AJE42896.1, AJE44013.1, AJE44039.1, AJE44187.1, AJE44276.1
Mostly uncharacterized, incl. Glycerolipid metabolic process, and NYN domain: AJE38844.1, AJE39665.1, AJE39666.1, AJE39667.1, AJE39770.1, AJE39771.1, AJE39970.1, AJE39971.1, AJE40260.1, AJE40261.1, AJE40262.1, AJE40263.1, AJE40840.1, AJE40841.1, AJE41185.1, AJE41212.1, AJE41213.1, AJE41319.1, AJE42551.1, AJE42896.1, AJE44013.1, AJE44039.1, AJE44187.1, AJE44276.1
Mostly uncharacterized, incl. Protein lipidation, and Acid phosphatase homologues: AJE38844.1, AJE39770.1, AJE39771.1, AJE39970.1, AJE39971.1, AJE40840.1, AJE40841.1, AJE41212.1, AJE41213.1, AJE41319.1, AJE42551.1, AJE42896.1, AJE44039.1, AJE44276.1
Mixed, incl. Major Facilitator Superfamily, and Quorum sensing: AJE38844.1, AJE39770.1, AJE39771.1, AJE41319.1, AJE42551.1, AJE42896.1, AJE44039.1, AJE44276.1
Aminoacyl-tRNA synthetase, class Ia, anticodon-binding, and Aminoacyl-tRNA synthetase, class II: pheT, pheS, ileS, leuS, valS, serS, metG, argS, AJE42521.1, proS, proS-2
Mixed, incl. Sister chromatid cohesion, and ANTAR domain: AJE39665.1, AJE39666.1, AJE39667.1, AJE41185.1, AJE44013.1, AJE44187.1
Aminoacyl-tRNA synthetase, class Ia, anticodon-binding: ileS, leuS, metG, argS, proS
Mixed, incl. Protein of unknown function DUF6230, and RDD family: AJE39565.1, AJE39566.1, AJE39778.1, AJE40899.1, AJE40900.1, AJE40901.1, AJE41328.1, AJE42576.1, AJE42577.1, AJE42578.1, AJE43099.1
Mixed, incl. Protein of unknown function DUF6230, and Response to pH: AJE39565.1, AJE39566.1, AJE42576.1, AJE42577.1, AJE42578.1, AJE43099.1
Mixed, incl. Phosphotransferase enzyme family, and NYN domain: AJE39196.1, AJE39540.1, AJE39541.1, AJE39542.1, AJE39822.1, AJE39823.1, AJE39931.1, AJE40517.1, AJE41821.1, AJE42382.1, AJE42586.1, AJE43103.1, AJE43104.1, AJE43115.1, AJE43294.1
Mixed, incl. Creatinase, N-terminal, and DNA synthesis involved in DNA repair: AJE39931.1, AJE40517.1, AJE41821.1, AJE42586.1, AJE43103.1, AJE43104.1
Mixed, incl. Methyltransferase domain, and Regulation of secretion: AJE39540.1, AJE39541.1, AJE39542.1, AJE43115.1, AJE43294.1
Mostly uncharacterized, incl. Golgi phosphoprotein 3-like, and Protein of unknown function DUF4287: AJE39411.1, AJE41037.1, AJE41038.1, AJE41058.1, AJE41060.1, AJE41061.1, AJE41062.1, AJE42449.1, AJE42450.1, AJE42670.1, AJE42672.1
Mixed, incl. Protein of unknown function DUF4287, and Domain of unknown function (DUF1906): AJE41037.1, AJE41038.1, AJE41058.1, AJE41060.1, AJE41061.1, AJE41062.1
Mixed, incl. Golgi phosphoprotein 3-like, and Diacylglycerol kinase catalytic domain (presumed): AJE39411.1, AJE42449.1, AJE42450.1, AJE42670.1, AJE42672.1
Mostly uncharacterized, incl. Transglycosylase SLT domain, and TPR repeat: AJE39401.1, def, AJE39904.1, AJE39905.1, AJE40034.1, AJE40035.1, AJE40036.1, AJE40202.1, AJE40359.1, AJE40482.1, AJE40518.1, AJE41442.1, AJE41443.1, AJE42126.1, AJE42233.1, AJE42284.1
Mixed, incl. Regulation of protein kinase A signaling, and LytR/CpsA/Psr regulator, C-terminal domain: AJE39904.1, AJE39905.1, AJE40359.1, AJE40518.1, AJE41442.1, AJE41443.1, AJE42126.1
Mixed, incl. Transglycosylase SLT domain, and TPR repeat: AJE39401.1, def, AJE40202.1, AJE40482.1, AJE42233.1, AJE42284.1
Mixed, incl. LytR/CpsA/Psr regulator, C-terminal domain, and Alkylated DNA binding: AJE44553.1, AJE40995.1, AJE40997.1, AJE40998.1, AJE40999.1, AJE41000.1, AJE42873.1
Mostly uncharacterized, incl. Protein of unknown function DUF5707, and Pyrrolo-quinoline quinone repeat: AJE38681.1, AJE38824.1, AJE38825.1, AJE38830.1, AJE38839.1, AJE38840.1, AJE38841.1, AJE39021.1, AJE39105.1, AJE39288.1, AJE39462.1, AJE39466.1, AJE39467.1, AJE39493.1, AJE40387.1, AJE40489.1, AJE40616.1, AJE40805.1, AJE40825.1, AJE41009.1, AJE41094.1, AJE41095.1, AJE41151.1, AJE41227.1, AJE41340.1, AJE44519.1, AJE41341.1, AJE41342.1, AJE41467.1, AJE41572.1, AJE41626.1, AJE41735.1, AJE41947.1, AJE41983.1, AJE41984.1, AJE42041.1, AJE42107.1, AJE42108.1, AJE42112.1, AJE42302.1, AJE42505.1, AJE42506.1, AJE42900.1, AJE42978.1, AJE43111.1, AJE43151.1, AJE43375.1, AJE43496.1, AJE43497.1, AJE43510.1, AJE44027.1, AJE44028.1, AJE44201.1, AJE44274.1, AJE44291.1
Mostly uncharacterized, incl. Protein of unknown function DUF5707, and Pyrrolo-quinoline quinone repeat: AJE38681.1, AJE38824.1, AJE38825.1, AJE38830.1, AJE38839.1, AJE38840.1, AJE38841.1, AJE39021.1, AJE39105.1, AJE39288.1, AJE39462.1, AJE39466.1, AJE39467.1, AJE39493.1, AJE40387.1, AJE40616.1, AJE40805.1, AJE40825.1, AJE41009.1, AJE41094.1, AJE41095.1, AJE41151.1, AJE41227.1, AJE41340.1, AJE44519.1, AJE41341.1, AJE41342.1, AJE41467.1, AJE41572.1, AJE41626.1, AJE41735.1, AJE41947.1, AJE41983.1, AJE41984.1, AJE42041.1, AJE42107.1, AJE42108.1, AJE42112.1, AJE42505.1, AJE42506.1, AJE42900.1, AJE42978.1, AJE43111.1, AJE43151.1, AJE43375.1, AJE43496.1, AJE43497.1, AJE43510.1, AJE44201.1, AJE44274.1
Mostly uncharacterized, incl. Protein of unknown function DUF5707, and Pyrrolo-quinoline quinone repeat: AJE38681.1, AJE39021.1, AJE39105.1, AJE39466.1, AJE39467.1, AJE39493.1, AJE40387.1, AJE40616.1, AJE40805.1, AJE40825.1, AJE41094.1, AJE41095.1, AJE41151.1, AJE41227.1, AJE41467.1, AJE41572.1, AJE41626.1, AJE41735.1, AJE41947.1, AJE41983.1, AJE41984.1, AJE42041.1, AJE42107.1, AJE42108.1, AJE42112.1, AJE42505.1, AJE42506.1, AJE42900.1, AJE42978.1, AJE43111.1, AJE43151.1, AJE43375.1, AJE43496.1, AJE43497.1, AJE43510.1, AJE44201.1, AJE44274.1
Mostly uncharacterized, incl. Protein of unknown function DUF5707, and Pyrrolo-quinoline quinone repeat: AJE39021.1, AJE39105.1, AJE40387.1, AJE40616.1, AJE40805.1, AJE40825.1, AJE41094.1, AJE41095.1, AJE41227.1, AJE41467.1, AJE41572.1, AJE41626.1, AJE41947.1, AJE41983.1, AJE41984.1, AJE42041.1, AJE42107.1, AJE42108.1, AJE42112.1, AJE42505.1, AJE42506.1, AJE42900.1, AJE42978.1, AJE43111.1, AJE43151.1, AJE43375.1, AJE43496.1, AJE43497.1, AJE44274.1
Mostly uncharacterized, incl. Pyrrolo-quinoline quinone repeat, and Von Willebrand factor A-like domain superfamily: AJE39021.1, AJE39105.1, AJE40387.1, AJE40616.1, AJE40805.1, AJE40825.1, AJE41094.1, AJE41095.1, AJE41572.1, AJE41626.1, AJE41947.1, AJE42041.1, AJE42112.1, AJE42900.1, AJE42978.1, AJE43111.1, AJE43151.1, AJE43375.1, AJE43496.1, AJE43497.1, AJE44274.1
Mixed, incl. Pyrrolo-quinoline quinone repeat, and Domain of unknown function DUF2510: AJE39021.1, AJE39105.1, AJE40387.1, AJE40616.1, AJE40805.1, AJE40825.1, AJE41094.1, AJE41095.1, AJE41572.1, AJE41947.1, AJE42041.1, AJE42112.1, AJE43151.1, AJE43375.1, AJE44274.1
Mixed, incl. Pyrrolo-quinoline quinone repeat, and Domain of unknown function DUF2510: AJE39021.1, AJE39105.1, AJE40387.1, AJE40616.1, AJE40805.1, AJE40825.1, AJE41094.1, AJE41095.1, AJE43375.1, AJE44274.1
Pyrrolo-quinoline quinone repeat, and Peptidyl-lysine modification to peptidyl-hypusine: AJE39021.1, AJE40387.1, AJE41094.1, AJE41095.1, AJE44274.1
Mixed, incl. Carbohydrate-binding type-2 domain, and Biosynthesis of unsaturated fatty acids: AJE41572.1, AJE41947.1, AJE42041.1, AJE42112.1, AJE43151.1
Protein of unknown function DUF5707, and Lipoprotein localisation LolA/LolB/LppX: AJE41227.1, AJE41467.1, AJE41983.1, AJE41984.1, AJE42505.1, AJE42506.1
Mixed, incl. Reductive iron assimilation, and Molecular transducer activity: AJE38681.1, AJE39466.1, AJE39467.1, AJE43510.1, AJE44201.1
Mixed, incl. Lignin catabolic process, and Thiamine pyrophosphate enzyme: AJE38824.1, AJE38825.1, AJE38830.1, AJE38839.1, AJE38840.1, AJE38841.1
RelA/SpoT, and Ppx/GppA phosphatase: AJE39751.1, AJE41051.1, AJE41052.1, AJE41844.1, AJE42884.1
Mixed, incl. D-serine metabolic process, and Beta-lactamase, class-A: AJE39832.1, AJE39833.1, AJE39834.1, AJE39835.1, AJE39836.1
Mixed, incl. DoxX-like family, and Nodulation protein S (NodS): AJE40199.1, AJE40200.1, AJE43162.1, AJE43495.1, AJE43625.1, AJE43626.1, AJE43840.1
Mixed, incl. Von Willebrand factor A-like domain superfamily, and FXSXX-COOH protein: AJE38909.1, AJE38995.1, AJE39018.1, AJE39019.1, AJE39020.1, AJE39658.1, AJE44518.1, AJE41658.1, AJE42231.1, AJE42232.1, AJE42252.1, AJE42253.1, AJE42254.1, AJE42255.1, AJE42482.1, AJE42483.1, AJE42484.1, AJE42485.1, AJE42486.1, AJE43352.1, AJE43353.1, AJE43354.1, AJE43355.1, AJE43621.1
